DNA replication in Cephalotus follicularis

Class: Genetic information processing. Proteins placed by automatic annotation (unreviewed entries).

Member: ribonucleoside-diphosphate reductase (EC 1.17.4.1). Genes: CFOL_v3_27924 (A0A1Q3CW80)
  a 2'-deoxyribonucleoside 5'-diphosphate + [thioredoxin]-disulfide + H2O = a ribonucleoside 5'-diphosphate + [thioredoxin]-dithiol [RHEA:23252]
